Organism: Rosenbergiella nectarea. Proteins placed by automatic annotation (unreviewed entries).

Sub-pathway: glutaryl-CoA from L-lysine
Step 6 of 6: dihydrolipoyllysine-residue succinyltransferase (EC 2.3.1.61). Genes: SAMN05216522_10472 (A0A1H9H4C3)
  N(6)-[(R)-dihydrolipoyl]-L-lysyl-[protein] + succinyl-CoA = N(6)-[(R)-S(8)-succinyldihydrolipoyl]-L-lysyl-[protein] + CoA [RHEA:15213]

Pathway: L-lysine degradation via saccharopine pathway (amino-acid degradation) in Rosenbergiella nectarea.
